Organism: Oryza alta
Source: MapMan bin assignment (PLAZA 5.0)

Genes assigned to this bin (9):
GWHGAZTO035795, GWHGAZTO084734, GWHGAZTO062088, GWHGAZTO009821, GWHGAZTO004951, GWHGAZTO057282, GWHGAZTO062087, GWHGAZTO036958, GWHGAZTO085843

MapMan bin: Lipid metabolism > glycerolipid biosynthesis > phosphatidylglycerol > phosphatidylglycerophosphate phosphatase (PTPMT)
Identifier: 5.2.7.4
Parent bin: Lipid metabolism > glycerolipid biosynthesis > phosphatidylglycerol
